UDP-N-acetyl-alpha-D-glucosamine biosynthesis in Candidatus Jettenia caeni

Class: Nucleotide-sugar biosynthesis. Proteins placed by automatic annotation (unreviewed entries).

Sub-pathway: UDP-N-acetyl-alpha-D-glucosamine from N-acetyl-alpha-D-glucosamine 1-phosphate
Step 1 of 1: UDP-N-acetylglucosamine diphosphorylase (EC 2.7.7.23); glucosamine-1-phosphate N-acetyltransferase (EC 2.3.1.157). Genes: KSU1_B0081 (I3IGU3)
  N-acetyl-alpha-D-glucosamine 1-phosphate + UTP + H(+) = UDP-N-acetyl-alpha-D-glucosamine + diphosphate [RHEA:13509]
  alpha-D-glucosamine 1-phosphate + acetyl-CoA = N-acetyl-alpha-D-glucosamine 1-phosphate + CoA + H(+) [RHEA:13725]
